GMP biosynthesis in Thiomonas bhubaneswarensis

Class: Purine metabolism. Proteins placed by automatic annotation (unreviewed entries).

Sub-pathway: GMP from XMP (L-Gln route)
Step 1 of 1: GMP synthase (glutamine-hydrolyzing) (EC 6.3.5.2). Genes: guaA (Ga0061069_10559, A0A0K6I1K2)
  XMP + L-glutamine + ATP + H2O = GMP + L-glutamate + AMP + diphosphate + 2 H(+) [RHEA:11680]
